Gene list: KEGG_PHOSPHOENOLPYRUVATE_CARBOXYLASE
Species: Populus trichocarpa
Database: PlantGSEA
Description: phosphoenolpyruvate carboxylase

Genes (5):
- Potri.001G391900
- Potri.002G214100
- Potri.008G114200
- Potri.010G131800
- Potri.011G110700
